Predicted complex CAPSL-GOLGA8A-HBM-PMEPA1 and others
Organism: Homo sapiens
Complex Portal accession: CPX-19643

Components:
- GOLGA8A (Golgin subfamily A member 8A, UniProt A7E2F4)
- SCGB2A1 (Mammaglobin-B, UniProt O75556)
- PRR4 (Proline-rich protein 4, UniProt Q16378)
- HBM (Hemoglobin subunit mu, UniProt Q6B0K9)
- CAPSL (Calcyphosin-like protein, UniProt Q8WWF8)
- PMEPA1 (Protein TMEPAI, UniProt Q969W9)
- SNX27 (Sorting nexin-27, UniProt Q96L92)

hu.MAP: huMAP3_09222.1
Evidence: machine learning method evidence used in automatic assertion (ECO:0008004)